Organism: Geomonas silvestris. Proteins placed by automatic annotation (unreviewed entries).

Sub-pathway: UDP-N-acetyl-alpha-D-glucosamine from N-acetyl-alpha-D-glucosamine 1-phosphate
Step 1 of 1: UDP-N-acetylglucosamine diphosphorylase (EC 2.7.7.23); glucosamine-1-phosphate N-acetyltransferase (EC 2.3.1.157). Genes: glmU (GMST_13230, A0A6V8MG81)
  N-acetyl-alpha-D-glucosamine 1-phosphate + UTP + H(+) = UDP-N-acetyl-alpha-D-glucosamine + diphosphate [RHEA:13509]
  alpha-D-glucosamine 1-phosphate + acetyl-CoA = N-acetyl-alpha-D-glucosamine 1-phosphate + CoA + H(+) [RHEA:13725]

Pathway: UDP-N-acetyl-alpha-D-glucosamine biosynthesis (nucleotide-sugar biosynthesis) in Geomonas silvestris.
